1,4-dihydroxy-2-naphthoate biosynthesis in Chryseobacterium defluvii

Class: Quinol/quinone metabolism. Proteins placed by automatic annotation (unreviewed entries).

Sub-pathway: 1,4-dihydroxy-2-naphthoate from chorismate
Step 2 of 7: 2-succinyl-5-enolpyruvyl-6-hydroxy-3-cyclohexene-1-carboxylic-acid synthase (EC 2.2.1.9). Genes: menD (BCF58_3130, A0A495SC19), menD (HNP38_002603, A0A840KCT8)
  isochorismate + 2-oxoglutarate + H(+) = 5-enolpyruvoyl-6-hydroxy-2-succinyl-cyclohex-3-ene-1-carboxylate + CO2 [RHEA:25593]
Step 6 of 7: 1,4-dihydroxy-2-naphthoyl-CoA synthase (EC 4.1.3.36). Genes: menB (BCF58_1345, A0A495SRJ2), menB (HNP38_000852, A0A840KDG5)
  2-succinylbenzoyl-CoA + H(+) = 1,4-dihydroxy-2-naphthoyl-CoA + H2O [RHEA:26562]
